Organism: Cucumis melo
Source: MuskmelonCyc enzyme list, placed on PMN pathways by enzyme name (computationally predicted pathway/genome database)

Steps:
1. (7,8-dihydropterin-6-yl)methyl diphosphate + 4-aminobenzoate => 7,8-dihydropteroate + diphosphate (EC 2.5.1.15)
   enzyme: dihydropteroate synthase, encoded by MELO3C020077.2
2. L-glutamate + 7,8-dihydropteroate + ATP => H+ + 7,8-dihydrofolate monoglutamate + phosphate + ADP (EC 6.3.2.12)
   enzyme: dihydrofolate synthetase, encoded by MELO3C026934.2
3. a 7,8-dihydrofolate + NADPH + H+ => a tetrahydrofolate + NADP+ (EC 1.5.1.3)
   enzyme: dihydrofolate reductase, encoded by MELO3C023314.2, MELO3C011061.2, MELO3C011062.2, MELO3C009683.2

Genes (6): MELO3C020077.2, MELO3C026934.2, MELO3C023314.2, MELO3C011061.2, MELO3C011062.2, MELO3C009683.2

This is the pathway tetrahydrofolate biosynthesis I

Identifier: PWY-6614
Synonyms: folic acid biosynthesis I; folate biosynthesis I; THF biosynthesis I
Pathway class: Folate Biosynthesis
Linked pathways: 5,6,7,8-tetrahydrofolate -> folate polyglutamylation; (7,8-dihydropterin-6-yl)methyl diphosphate -> 6-hydroxymethyl-dihydropterin diphosphate biosynthesis I; 4-aminobenzoate -> 4-aminobenzoate biosynthesis; a tetrahydrofolate -> folate polyglutamylation
Evidence in the reference record: experimental

Summary (from the reference record of this pathway):
General Background Tetrahydrofolate (vitamin B9) and its derivatives, commonly termed folates, are essential cofactors that facilitate the transfer of one-carbon units from donor molecules into important biosynthetic pathways leading to methionine, purine, and pyrimidine biosynthesis. Folates also mediate the interconversion of serine and glycine, play a role in histidine catabolism [PMID 11001804], and in plants are also involved in photorespiration, amino acid metabolism and chloroplastic protein biosynthesis [PMID 11960743] [PMID 12644692]. Folates are abundant in green leaves, and folic acid was initially isolated from a large amount (four tons) of spinach leaves. The name folate is derived from the Latin folium (leaf) [PMID 3067148]. Folates are modified by the addition of glutamate moieties conjugated one to another via a series of γ-glutamyl links to form an oligo-γ-glutamyl tail. The polyglutamylated forms are usually preferred by the enzymes that use folates since the turnover rate of those compounds is markedly increased [PMID 9190084]. In addition, in eukaryotic cells the glutamylated forms of folate facilitate the retention of the vitamin within the cell and its subcellular compartments [PMID 1916088]. The product of this pathway, tetrahydropteroyl mono-L-glutamate (tetrahydropteroylmonoglutamate, H4PteGlu1, THF), is merely the parent structure of this large family of coenzymes. Members of the family differ in the oxidation state of the pteridine ring, the character of the one-carbon substituent at the N5 and N10 positions (see folate transformations I), and the number of conjugated glutamate residues (see folate polyglutamylation). About This Pathway This pathway for the de novo biosynthesis of folates is found in bacteria, fungi, and plants. Folates are tripartite molecules and are made up of a pterin, 4-aminobenzoate and L-glutamate moieties. The first two are synthesized from GTP and chorismate, respectively (see pathway 6-hydroxymethyl-dihydropterin diphosphate biosynthesis I for the biosynthesis of the former). The consecutive action of the FolK, FolP, FolC, and FolA enzymes finally produces the final product, tetrahydropteroyl mono-L-glutamate [PMID 12039964]. In plants the pterin moiety is formed from GTP in the cytosol, which couples to pABA (synthesized in plastids) in mitochondria followed by subsequent glutamylation and reduction steps which may take place in cytosol, mitochondria and plastids [PMID 11960743, 11752472]. The recent discovery that folylpolyglutamate synthases are present in cytosol, mitochondria and plastids with each of them encoded by a different gene in Arabidopsis thaliana [PMID 11752472] points to the fact that at least parts of the pathway can be carried out independently in those compartments. In addition to the de novo pathway, many organisms also possess salvage pathways that are used to re-synthesize tetrahydrofolate from breakdown products of folates in the cell, such as 5 or 10-formyl-tetrahydrofolate. About Folates In Animals While plants and many microorganisms can synthesize folate coenzymes by the de novo synthesis pathway, vertebrates are absolutely dependent on nutritional sources, making folate a vitamin. Food folates exist mainly as N5-methyl-tetrahydropteroyl mono-L-glutamate (5-methyl-H4PteGlun) and 10-formyl-tetrahydrofolate mono-L-glutamate (formyl-H4PteGlun) [PMID 405403]. Polyglutamyl folates are hydrolyzed to folylmonoglutamates by γ-glutamyl hydrolase, and metabolized within the enterocyte into 5-methyl-H4PteGlu1. This monoglutamyl folate coenzyme is the plasma form of the vitamin [PMID 13906633, 2736319], and is transported to peripheral tissues where it is demethylated by the vitamin B12-dependent folylpolyglutamate γ-glutamyl hydrolase to monoglutamyl tetrahydrofolate (H4PteGlu1). Insufficient supply of the vitamin in vertebrates leads to anemia in adults, and has been shown to cause neural tube malformation in human embryos [PMID 11744531]. In addition, folate defficiency has been linked to a number of other birth defects, several types of cancer, dementia, affective disorders, Down's syndrom, and serious conditions affecting pregnancy outcome (for a review, see [PMID 11001804]).
